Pathway: Phosphotransferase system (PTS) - Staphylococcus auricularis
KEGG pathway saul02060
Organism: Staphylococcus auricularis (Prokaryotes > Bacteria > Bacilli > Staphylococcus)
The steps and any description are KEGG's general ones. This genome's genes are matched to them by orthology.
Class: Environmental Information Processing > Membrane transport

The phosphoenolpyruvate (PEP)-dependent phosphotransferase system (PTS) is a major mechanism used by bacteria for uptake of carbohydrates, particularly hexoses, hexitols, and disaccharides, where the source of energy is from PEP. The PTS consists of two general components, enzyme I (EI) and histidine phosphocarrier protein (HPr), and of membrane-bound sugar specific permeases (enzymes II). Each enzyme II (EII) complex consists of one or two hydrophobic integral membrane domains (domains C and D) and two hydrophilic domains (domains A and B). EII complexes may exist as distinct proteins or as a single multidomain protein. The PTS catalyzes the uptake of carbohydrates and their conversion into their respective phosphoesters during transport. There are four successive phosphoryl transfers in the PTS. Initial autophosphorylation of EI, using PEP as a substrate, is followed by transfer of the phosphoryl group from EI to HPr. EIIA catalyzes the self-phosphoryl transfer from HPr after which the phosphoryl group is transferred to histidine or cysteine residues of EIIB. The sugar is transported through the membrane-bound EIIC and is phosphorylated by the appropriate sugar-specific EIIB.

Interactions and regulation (reference wiring, genes placed by orthology)
* ptsP activates I6G39_07845 [ptsH] by phosphorylation.
* I6G39_07845 [ptsH] activates I6G39_06395 [crr], I6G39_05015 [nagE], I6G39_02600 [scrA], the complex of treP + I6G39_06395 [crr], the complex of I6G39_08015 [lacE] + I6G39_08020 [lacF] and the complex of I6G39_00225 [manZ] + I6G39_00230 [manY] + I6G39_00220 [manXa] by phosphorylation.
* I6G39_06395 [crr] is linked to D-Glucose 6-phosphate (relation type not given).
* The complex of I6G39_00225 [manZ] + I6G39_00230 [manY] + I6G39_00220 [manXa] is linked to D-Mannose 6-phosphate (relation type not given).
* I6G39_05015 [nagE] is linked to N-Acetyl-D-glucosamine 6-phosphate (relation type not given).
* I6G39_06395 [crr] is linked to Maltose 6'-phosphate/D-Glucose 6-phosphate (relation type not given).
* I6G39_02600 [scrA] is linked to Sucrose 6-phosphate (relation type not given).
* I6G39_06395 [crr] is linked to Arbutin 6-phosphate/Salicin 6-phosphate/6-Phospho-beta-D-glucosyl-(1,4)-D-glucose (relation type not given).
* I6G39_06395 [crr] is linked to N-Acetylmuramic acid 6-phosphate (relation type not given).
* The complex of treP + I6G39_06395 [crr] is linked to alpha,alpha'-Trehalose 6-phosphate (relation type not given).
* The complex of I6G39_08015 [lacE] + I6G39_08020 [lacF] is linked to Lactose 6'-phosphate (relation type not given).
* I6G39_07845 [ptsH] activates I6G39_09260 [fruA] by phosphorylation.
* D-Glucose is linked to I6G39_06395 [crr] (relation type not given).
* D-Mannose is linked to the complex of I6G39_00225 [manZ] + I6G39_00230 [manY] + I6G39_00220 [manXa] (relation type not given).
* pfkB is linked to beta-D-Fructose 1,6-bisphosphate (relation type not given).
* N-Acetyl-D-glucosamine is linked to I6G39_05015 [nagE] (relation type not given).
* Maltose/D-Glucose is linked to I6G39_06395 [crr] (relation type not given).
* Sucrose is linked to I6G39_02600 [scrA] (relation type not given).
* Arbutin/Salicin/Cellobiose is linked to I6G39_06395 [crr] (relation type not given).
* alpha,alpha-Trehalose is linked to the complex of treP + I6G39_06395 [crr] (relation type not given).
* N-Acetylmuramate is linked to I6G39_06395 [crr] (relation type not given).
* Lactose is linked to the complex of I6G39_08015 [lacE] + I6G39_08020 [lacF] (relation type not given).

Genes
* ptsP (I6G39_07840): phosphoenolpyruvate--protein phosphotransferase [K08483; EC 2.7.3.9]
* I6G39_07845: phosphocarrier protein HPr [K02784]
* I6G39_06395: PTS glucose transporter subunit IIA [K02777; EC 2.7.1.-]
* I6G39_05015: PTS transporter subunit EIIBC [K02804; EC 2.7.1.193]
* I6G39_02600: PTS transporter subunit EIIC [K02810; EC 2.7.1.211]
* I6G39_02555: PTS transporter subunit EIIC [K02750; EC 2.7.1.208, 2.7.1.-]
* treP (I6G39_01335): PTS system trehalose-specific EIIBC component [K02819; EC 2.7.1.201]
* I6G39_08020: PTS lactose/cellobiose transporter subunit IIA [K02786; EC 2.7.1.207]
* I6G39_08015: PTS lactose transporter subunit IIBC [K02788; EC 2.7.1.207]
* I6G39_00220: PTS fructose transporter subunit IIA [K02793; EC 2.7.1.191]
* I6G39_00230: PTS sugar transporter subunit IIC [K02795]
* I6G39_00225: PTS system mannose/fructose/sorbose family transporter subunit IID [K02796]
* I6G39_09260: PTS sugar transporter subunit IIA [K02770; EC 2.7.1.202]
* pfkB (I6G39_09265): 1-phosphofructokinase [K00882; EC 2.7.1.56]
